Aromatic Compounds Degradation, B Ketoadipate pathway in Chamaesiphon minutus PCC 6605
Subsystem of EMBL GEMs Chamaesiphon minutus PCC 6605, a genome-scale metabolic model of Chamaesiphon minutus PCC 6605. It holds 6 reactions and 1 gene.
The model file names no subsystems; reactions are grouped by the subsystem or pathway that their identifiers have in BiGG, VMH, KEGG or MetaCyc, so a group may be only a fragment of its pathway.

- H+ + NADH + O2 + Benzoate -> NAD+ + Cis-1,2-Dihydroxycyclohexa-3,5-diene-1-carboxylate in the cytosol. Benzoate 1,2-dioxygenase (EC 1.14.12.10), no gene assigned.
- NAD+ + Cis-1,2-Dihydroxycyclohexa-3,5-diene-1-carboxylate -> CO2 + NADH + Catechol in the cytosol. 1,2-dihydrodihydroxybenzoate dehydrogenase (EC 1.3.1.25), no gene assigned.
- O2 + Catechol -> 2 H+ + Cis,cis-Muconate in the cytosol. Catechol 1,2-dioxygenase; (EC 1.13.11.1), no gene assigned.
- H+ + Cis,cis-Muconate <-> Mucolactone in the cytosol. Muconate cycloisomerase (EC 5.5.1.1), no gene assigned.
- Mucolactone <-> 5-Oxo-4,5-dihydrofuran-2-acetate in the cytosol. Mucolactone isomerase (EC 5.3.3.4), no gene assigned.
- H2O + 5-Oxo-4,5-dihydrofuran-2-acetate -> H+ + 3-Oxoadipate in the cytosol. 3-oxoadipate enol-lactone hydrolase (EC 3.1.1.24), encoded by WP_015160963.1.